HOMER1
Organism: Homo sapiens
Evidence: text mining, prediction, high-throughput screens or automatic expansion of pathway diagrams; not curated as such by hand
Identifier: Q86YM7
Protein name: Homer protein homolog 1

Text-mined or predicted regulation:
- ZNF263 (Zinc finger protein 263) regulates transcription of HOMER1 [ENCODE-proximal, PAZAR, DoRothEA confidence D; PMID 19887448]
- Transcription factors without a cited paper, each regulates transcription of HOMER1: CEBPA, CTCF, ETS1, FOXA1, GATA3, HNF4A, PRDM14, RUNX1, STAT1, TFAP2C [PAZAR, DoRothEA confidence D]; E2F4 [HOCOMOCO, JASPAR, PAZAR, DoRothEA confidence C]; ELK1 [ReMap, DoRothEA confidence D]; SRF [ENCODE-proximal, ReMap, DoRothEA confidence D]